Organism: Brassica napus
Source: MapMan bin assignment (PLAZA 5.0)

Component (5):
A04p22090, A07p19490, A09p66370, C04p21870, C04p58190

Component prohibitin (8):
A04p13770, A06p41320, A07p20530, A09p03340, C04p47560, C06p19380, C07p36320, C09p03550

MapMan bin: Protein homeostasis > proteolysis > metallopeptidase activities > FtsH endopeptidase activities > FtsH mitochondrial protease complexes > FtsH3/10 matrix-AAA protease heterodimers
Identifier: 19.4.5.8.1.2
Parent bin: Protein homeostasis > proteolysis > metallopeptidase activities > FtsH endopeptidase activities > FtsH mitochondrial protease complexes
Child terms with annotated genes: Protein homeostasis > proteolysis > metallopeptidase activities > FtsH endopeptidase activities > FtsH mitochondrial protease complexes > FtsH3/10 matrix-AAA protease heterodimers > component Fts3/10 (5); Protein homeostasis > proteolysis > metallopeptidase activities > FtsH endopeptidase activities > FtsH mitochondrial protease complexes > FtsH3/10 matrix-AAA protease heterodimers > component prohibitin (8)
